MapMan bin: RNA processing > mRNA silencing > miRNA pathway > AGO1-regulatory protein (SQN)
Species: Triticum aestivum
Database: MapMan bin assignment (PLAZA 5.0)
Identifier: 16.9.2.8
Parent bin: RNA processing > mRNA silencing > miRNA pathway

Genes assigned to this bin (6):
LOC123128429, LOC123138301, LOC123145553, LOC123149587, LOC123157280, LOC123165104
